Biotin biosynthesis in Paenibacillus methanolicus

Class: Cofactor biosynthesis. Proteins placed by automatic annotation (unreviewed entries).

Sub-pathway: biotin from 7,8-diaminononanoate
Step 2 of 2: biotin synthase (EC 2.8.1.6). Genes: bioB (BCM02_104239, A0A5S5CB34)
  (4R,5S)-dethiobiotin + (sulfur carrier)-SH + 2 reduced [2Fe-2S]-[ferredoxin] + 2 S-adenosyl-L-methionine = (sulfur carrier)-H + biotin + 2 5'-deoxyadenosine + 2 L-methionine + 2 oxidized [2Fe-2S]-[ferredoxin] [RHEA:22060]

Not placed at a step:
Member: 8-amino-7-oxononanoate synthase (EC 2.3.1.47). Genes: BCM02_101806 (A0A5S5CLZ0)
  6-carboxyhexanoyl-[ACP] + L-alanine + H(+) = (8S)-8-amino-7-oxononanoate + holo-[ACP] + CO2 [RHEA:42288]
